A KEGG organism pathway
Organism: Brevibacterium koreense (Prokaryotes > Bacteria > Actinomycetota > Brevibacterium)
Projected from a reference pathway through KEGG orthologs, so not all of it need apply to this organism.

Genes
- AAFP32_07440: Rne/Rng family ribonuclease [K08300; EC 3.1.26.12]
- eno (AAFP32_05245): (GenBank) phosphopyruvate hydratase [K01689; EC 4.2.1.11]
- AAFP32_10590: polyribonucleotide nucleotidyltransferase [K00962; EC 2.7.7.8]
- AAFP32_09365: DEAD/DEAH box helicase [K05592; EC 5.6.2.7]
- AAFP32_14675: RecQ family ATP-dependent DNA helicase [K03654; EC 5.6.2.4]
- recQ (AAFP32_15790): (GenBank) DNA helicase RecQ [K03654; EC 5.6.2.4]
- rho (AAFP32_07150): (GenBank) transcription termination factor Rho [K03628]
- AAFP32_10515: ribonuclease J [K12574; EC 3.1.-.-]
- dnaK (AAFP32_14570): (GenBank) molecular chaperone DnaK [K04043]
- groL (AAFP32_12630): (GenBank) chaperonin GroEL [K04077; EC 5.6.1.7]
- groL (AAFP32_13735): (GenBank) chaperonin GroEL [K04077; EC 5.6.1.7]
- AAFP32_14160: RNA degradosome polyphosphate kinase [K00937; EC 2.7.4.1]
- ppk2 (AAFP32_05305): (GenBank) polyphosphate kinase 2 [K22468; EC 2.7.4.34]
- AAFP32_16330: CCA tRNA nucleotidyltransferase [K00974; EC 2.7.7.72, 3.1.3.-, 3.1.4.-]

Name of this pathway: RNA degradation - Brevibacterium koreense
KEGG pathway bkr03018
Class: Genetic Information Processing > Folding, sorting and degradation

The correct processing, quality control and turnover of cellular RNA molecules are critical to many aspects in the expression of genetic information. In eukaryotes, two major pathways of mRNA decay exist and both pathways are initiated by poly(A) shortening of the mRNA. In the 5' to 3' pathway, this is followed by decapping which then permits the 5' to 3' exonucleolytic degradation of transcripts. In the 3' to 5' pathway, the exosome, a large multisubunit complex, plays a key role. The exosome exists in archaeal cells, too. In bacteria, endoribonuclease E, a key enzyme involved in RNA decay and processing, organizes a protein complex called degradosome. RNase E or R interacts with the phosphate-dependent exoribonuclease polynucleotide phosphorylase, DEAD-box helicases, and additional factors in the RNA-degrading complex.
